Protoheme biosynthesis in Catharus ustulatus

Class: Porphyrin-containing compound metabolism. Proteins placed by automatic annotation (unreviewed entries).

Sub-pathway: protoheme from protoporphyrin-IX
Step 1 of 1: protoporphyrin ferrochelatase (EC 4.98.1.1). Genes: FECH (A0A8C3U804)
  heme b + 2 H(+) = protoporphyrin IX + Fe(2+) [RHEA:22584]
